# Lipid metabolism > sphingolipid biosynthesis > serine C-palmitoyltransferase complex > catalytic subunit LCB1

Organism: Dioscorea dumetorum
Source: MapMan bin assignment (PLAZA 5.0)

Genes assigned to this bin (4):
DDU002G0518 DDU897G0005 DDU900G0016 DDU102G0309

Identifier: 5.4.1.1
Parent bin: Lipid metabolism > sphingolipid biosynthesis > serine C-palmitoyltransferase complex
